L-arginine biosynthesis in Mycobacterium parmense

Class: Amino-acid biosynthesis. Proteins placed by automatic annotation (unreviewed entries).

Sub-pathway: N(2)-acetyl-L-ornithine from L-glutamate
Step 1 of 4: amino-acid N-acetyltransferase (EC 2.3.1.1); glutamate N-acetyltransferase (EC 2.3.1.35). Genes: argJ (MPRM_16590, A0A7I7YR78)
  L-glutamate + acetyl-CoA = N-acetyl-L-glutamate + CoA + H(+) [RHEA:24292]
  N(2)-acetyl-L-ornithine + L-glutamate = N-acetyl-L-glutamate + L-ornithine [RHEA:15349]
Step 2 of 4: acetylglutamate kinase (EC 2.7.2.8). Genes: argB (MPRM_16580, A0A7I7YSY2)
  N-acetyl-L-glutamate + ATP = N-acetyl-L-glutamyl 5-phosphate + ADP [RHEA:14629]
Step 3 of 4: N-acetyl-gamma-glutamyl-phosphate reductase (EC 1.2.1.38). Genes: argC (MPRM_16600, A0A7I7YRP5)
  N-acetyl-L-glutamate 5-semialdehyde + phosphate + NADP(+) = N-acetyl-L-glutamyl 5-phosphate + NADPH + H(+) [RHEA:21588]
Step 4 of 4: acetylornithine transaminase (EC 2.6.1.11). Genes: argD (MPRM_16570, A0A7I7YR51)
  N(2)-acetyl-L-ornithine + 2-oxoglutarate = N-acetyl-L-glutamate 5-semialdehyde + L-glutamate [RHEA:18049]

Sub-pathway: carbamoyl phosphate from bicarbonate
Step 1 of 1: carbamoyl-phosphate synthase (glutamine-hydrolyzing) (EC 6.3.5.5). Genes: carA (MPRM_19610, A0A7I7YSI9)
  hydrogencarbonate + L-glutamine + 2 ATP + H2O = carbamoyl phosphate + L-glutamate + 2 ADP + phosphate + 2 H(+) [RHEA:18633]
  L-glutamine + H2O = L-glutamate + NH4(+) [RHEA:15889]
Step 1 of 1: carbamoyl-phosphate synthase (glutamine-hydrolyzing) (EC 6.3.5.5); carbamoyl-phosphate synthase (ammonia) (EC 6.3.4.16). Genes: carB (MPRM_19600, A0A7I7YSJ6)
  hydrogencarbonate + L-glutamine + 2 ATP + H2O = carbamoyl phosphate + L-glutamate + 2 ADP + phosphate + 2 H(+) [RHEA:18633]
  hydrogencarbonate + NH4(+) + 2 ATP = carbamoyl phosphate + 2 ADP + phosphate + 2 H(+) [RHEA:18029]

Sub-pathway: L-arginine from L-ornithine and carbamoyl phosphate
Step 2 of 3: argininosuccinate synthase (EC 6.3.4.5). Genes: argG (MPRM_16540, A0A7I7YTQ2)
  L-citrulline + L-aspartate + ATP = 2-(N(omega)-L-arginino)succinate + AMP + diphosphate + H(+) [RHEA:10932]
Step 3 of 3: argininosuccinate lyase (EC 4.3.2.1). Genes: argH (MPRM_16530, A0A7I7YT55)
  2-(N(omega)-L-arginino)succinate = fumarate + L-arginine [RHEA:24020]

Not placed at a step:
Other members. Genes: argR (MPRM_16550, A0A7I7YTB5)
